# Motor proteins - Candida albicans
KEGG pathway cal04814
Organism: Candida albicans (Eukaryotes > Fungi > Ascomycetes > Pichiomycetes)
Genes are placed on KEGG's reference pathway by orthology. The organism may not use every step.
Class: Cellular Processes > Cell motility

Genes:
  DYN1 (CAALFM_C305210CA): dynein heavy chain [K10413]
  CaO19.7632 (CAALFM_CR10530WA): hypothetical protein [K10415]
  CAALFM_C201440CA: dynein light chain [K10418]
  NIP100 (CAALFM_CR04030WA): Nip100p [K04648]
  CaO19.7595 (CAALFM_CR10190CA): hypothetical protein [K10426]
  CaO19.1391 (CAALFM_C209630CA): hypothetical protein [K10427]
  ARP1 (CAALFM_C503380WA): actin-related protein 1 [K16575]
  CaO19.3235 (CAALFM_CR01180WA): hypothetical protein [K10364]
  CaO19.4597 (CAALFM_C401950WA): F-actin-capping protein subunit beta [K10365]
  TUB1 (CAALFM_CR09120CA): alpha-tubulin [K07374]
  TUB2 (CAALFM_C100710CA): beta-tubulin [K07375]
  TUB4 (CAALFM_C405570CA): gamma-tubulin [K10389]
  KIP4 (CAALFM_C112010CA): Kip4p [K10396; EC 5.6.1.3]
  KIP1 (CAALFM_CR06540WA): Kip1p [K10398]
  KIP2 (CAALFM_C210310CA): Kip2p [K11498]
  KIP3 (CAALFM_C305720CA): tubulin-dependent ATPase [K10401]
  KAR3 (CAALFM_C209370CA): Kar3p [K10405; EC 5.6.1.4]
  MYO5 (CAALFM_C405100CA): myosin 5 [K10356]
  MYO2 (CAALFM_C113780WA): myosin 2 [K10357]
  MYO1 (CAALFM_C501650CA): myosin 1 [K10352]
  ACT1 (CAALFM_C113700WA): actin [K10355]
  TPM2 (CAALFM_CR08460WA): tropomyosin [K17945]
